One subsystem of EMBL GEMs Acidovorax delafieldii CCH4 A2, a genome-scale metabolic model of Acidovorax delafieldii CCH4 A2: 3 reactions and 3 genes.
The model file names no subsystems; reactions are grouped by the subsystem or pathway that their identifiers have in BiGG, VMH, KEGG or MetaCyc, so a group may be only a fragment of its pathway.

reaction | equation | compartment | EC | gene rule | PMID
Acetoin dehydrogenase | NAD+ + R Acetoin => H+ + NADH + Diacetyl | cytosol | 1.1.1.303 | WP_060978995.1 | -
Acetoin dehydrogenase | NADP+ + R Acetoin => H+ + NADPH + Diacetyl | cytosol | - | WP_060978995.1 | -
HCO3 equilibration reaction | CO2 + H2O <=> H+ + Bicarbonate | cytosol | 4.2.1.1 | WP_060977124.1 or WP_060977274.1 (can also be spontaneous) | -

Subsystem: Butanoate metabolism